Transport, periplasmatic in Capnocytophaga leadbetteri DSM 22902
Subsystem of AGORA2 Capnocytophaga leadbetteri DSM 22902, a genome-scale metabolic model of Capnocytophaga leadbetteri DSM 22902, version 2.01. It holds 184 reactions.

- meso-2,6-Diaminoheptanedioate [extracellular space] ⇌ meso-2,6-Diaminoheptanedioate [periplasm]. meso-2,6-Diaminoheptanedioate diffusion extracellular to periplasm, no gene assigned.
- meso-2,6-Diaminoheptanedioate [periplasm] + ATP [cytosol] + Water [cytosol] → meso-2,6-Diaminoheptanedioate [cytosol] + ADP [cytosol] + proton [cytosol] + hydrogenphosphate [cytosol]. M-diaminopimelic acid ABC transport, periplasmatic, no gene assigned.
- Acetate [extracellular space] ⇌ Acetate [periplasm]. acetate diffusion extracellular to periplasm, no gene assigned.
- Acetate [periplasm] ⇌ Acetate [cytosol]. acetate transporter, periplasmatic, no gene assigned.
- Adenosine [extracellular space] ⇌ Adenosine [periplasm]. Adenosine diffusion extracellular to periplasm, no gene assigned.
- Adenosine [periplasm] + proton [periplasm] ⇌ Adenosine [cytosol] + proton [cytosol]. Adenosine Transport Cnt3, periplasmatic, no gene assigned.
- Adenosylcobalamin [extracellular space] ⇌ Adenosylcobalamin [periplasm]. Adenosylcobalamin diffusion extracellular to periplasm, no gene assigned.
- Adenosylcobalamin [periplasm] + ATP [cytosol] + Water [cytosol] → Adenosylcobalamin [cytosol] + ADP [cytosol] + proton [cytosol] + hydrogenphosphate [cytosol]. Adenosylcobalamin transport via ABC system, periplasmatic, no gene assigned.
- L-alanyl-L-aspartate [extracellular space] ⇌ L-alanyl-L-aspartate [periplasm]. L-alanyl-L-aspartate diffusion extracellular to periplasm, no gene assigned.
- L-alanyl-L-aspartate [periplasm] + ATP [cytosol] + Water [cytosol] → ADP [cytosol] + L-alanyl-L-aspartate [cytosol] + proton [cytosol] + hydrogenphosphate [cytosol]. L-alanyl-L-aspartate transport via ABC system, periplasmatic, no gene assigned.
- L-alanyl-L-glutamine [extracellular space] ⇌ L-alanyl-L-glutamine [periplasm]. L-alanyl-L-glutamine diffusion extracellular to periplasm, no gene assigned.
- L-alanyl-L-glutamine [periplasm] + ATP [cytosol] + Water [cytosol] → ADP [cytosol] + L-alanyl-L-glutamine [cytosol] + proton [cytosol] + hydrogenphosphate [cytosol]. L-alanyl-L-glutamine transport via ABC system, periplasmatic, no gene assigned.
- L-alanyl-L-glutamate [extracellular space] ⇌ L-alanyl-L-glutamate [periplasm]. L-alanyl-L-glutamate diffusion extracellular to periplasm, no gene assigned.
- L-alanyl-L-glutamate [periplasm] + ATP [cytosol] + Water [cytosol] → ADP [cytosol] + L-alanyl-L-glutamate [cytosol] + proton [cytosol] + hydrogenphosphate [cytosol]. L-alanyl-L-glutamate transport via ABC system, periplasmatic, no gene assigned.
- L-alanylglycine [extracellular space] ⇌ L-alanylglycine [periplasm]. L-alanylglycine diffusion extracellular to periplasm, no gene assigned.
- L-alanylglycine [periplasm] + ATP [cytosol] + Water [cytosol] → ADP [cytosol] + L-alanylglycine [cytosol] + proton [cytosol] + hydrogenphosphate [cytosol]. L-alanylglycine transport via ABC system, periplasmatic, no gene assigned.
- L-alanyl-L-histidine [extracellular space] ⇌ L-alanyl-L-histidine [periplasm]. L-alanyl-L-histidine diffusion extracellular to periplasm, no gene assigned.
- L-alanyl-L-histidine [periplasm] + ATP [cytosol] + Water [cytosol] → ADP [cytosol] + L-alanyl-L-histidine [cytosol] + proton [cytosol] + hydrogenphosphate [cytosol]. L-alanyl-L-histidine transport via ABC system, periplasmatic, no gene assigned.
- L-alanyl-L-leucine [extracellular space] ⇌ L-alanyl-L-leucine [periplasm]. L-alanyl-L-leucine diffusion extracellular to periplasm, no gene assigned.
- L-alanyl-L-leucine [periplasm] + ATP [cytosol] + Water [cytosol] → ADP [cytosol] + L-alanyl-L-leucine [cytosol] + proton [cytosol] + hydrogenphosphate [cytosol]. L-alanyl-L-leucine transport via ABC system, periplasmatic, no gene assigned.
- L-alanyl-L-threonine [extracellular space] ⇌ L-alanyl-L-threonine [periplasm]. L-alanyl-L-threonine diffusion extracellular to periplasm, no gene assigned.
- L-alanyl-L-threonine [periplasm] + ATP [cytosol] + Water [cytosol] → ADP [cytosol] + L-alanyl-L-threonine [cytosol] + proton [cytosol] + hydrogenphosphate [cytosol]. L-alanyl-L-threonine transport via ABC system, periplasmatic, no gene assigned.
- L-arginine [extracellular space] ⇌ L-arginine [periplasm]. L-arginine diffusion extracellular to periplasm, no gene assigned.
- L-arginine [periplasm] + proton [periplasm] → L-arginine [cytosol] + proton [cytosol]. L arginine transport in via proton symport, periplasmatic, no gene assigned.
- L-arginine [periplasm] + Ornithine [cytosol] ⇌ L-arginine [cytosol] + Ornithine [periplasm]. Y+Lat2 Utilized Transport, periplasmatic, no gene assigned.
- Ornithine [extracellular space] ⇌ Ornithine [periplasm]. Ornithine diffusion extracellular to periplasm, no gene assigned.
- calcium(2+) [extracellular space] ⇌ calcium(2+) [periplasm]. calcium(2+) diffusion extracellular to periplasm (EC 3.6.3.8), no gene assigned.
- calcium(2+) [periplasm] + proton [cytosol] → calcium(2+) [cytosol] + proton [periplasm]. Calcium transport via proton antiport, irreversible, periplasmatic, no gene assigned.
- Cob(I)alamin [extracellular space] ⇌ Cob(I)alamin [periplasm]. Cob(I)alamin diffusion extracellular to periplasm, no gene assigned.
- ATP [cytosol] + Cob(I)alamin [periplasm] + Water [cytosol] → ADP [cytosol] + Cob(I)alamin [cytosol] + proton [cytosol] + hydrogenphosphate [cytosol]. Cob(1)alamin transport via ABC system, periplasmatic (EC 3.6.3.33), no gene assigned.
- Cob(II)alamin [extracellular space] ⇌ Cob(II)alamin [periplasm]. Cob(II)alamin diffusion extracellular to periplasm, no gene assigned.
- ATP [cytosol] + Cob(II)alamin [periplasm] + Water [cytosol] → ADP [cytosol] + Cob(II)alamin [cytosol] + proton [cytosol] + hydrogenphosphate [cytosol]. Cob(II)alamin transport via ABC system, periplasmatic, no gene assigned.
- ATP [cytosol] + Cadmium [cytosol] + Water [cytosol] → ADP [cytosol] + Cadmium [periplasm] + proton [cytosol] + hydrogenphosphate [cytosol]. cadmium transport out via ABC system, periplasmatic, no gene assigned.
- Cadmium [cytosol] + proton [periplasm] + potassium [periplasm] ⇌ Cadmium [periplasm] + proton [cytosol] + potassium [cytosol]. cadmium transport out via antiport, reversible, periplasmatic, no gene assigned.
- Cadmium [extracellular space] ⇌ Cadmium [periplasm]. Cadmium diffusion extracellular to periplasm, no gene assigned.
- potassium [periplasm] ⇌ potassium [cytosol]. potassium transport via uniport reversible (facilitated diffusion), periplasmatic, no gene assigned.
- proton [periplasm] + potassium [cytosol] → proton [cytosol] + potassium [periplasm]. potassium proton antiporter irreversible, periplasmatic, no gene assigned.
- potassium [extracellular space] ⇌ potassium [periplasm]. potassium diffusion extracellular to periplasm, no gene assigned.
- proton [periplasm] + potassium [periplasm] + Zinc [cytosol] ⇌ proton [cytosol] + potassium [cytosol] + Zinc [periplasm]. ZN2t4, periplasmatic, no gene assigned.
- Zinc [extracellular space] ⇌ Zinc [periplasm]. Zinc diffusion extracellular to periplasm, no gene assigned.
- L-cysteinylglycine [extracellular space] ⇌ L-cysteinylglycine [periplasm]. L-cysteinylglycine diffusion extracellular to periplasm, no gene assigned.
- ATP [cytosol] + L-cysteinylglycine [periplasm] + Water [cytosol] → ADP [cytosol] + L-cysteinylglycine [cytosol] + proton [cytosol] + hydrogenphosphate [cytosol]. L-cysteinylglycine transport via ABC system, periplasmatic, no gene assigned.
- Chloride [extracellular space] ⇌ Chloride [periplasm]. Chloride diffusion extracellular to periplasm, no gene assigned.
- Chloride [periplasm] ⇌ Chloride [cytosol]. Major Facilitator(MFS) TCDB:2.A.1.14.6, periplasmatic, no gene assigned.
- Carbon dioxide [extracellular space] ⇌ Carbon dioxide [periplasm]. carbon dioxide diffusion extracellular to periplasm, no gene assigned.
- Carbon dioxide [periplasm] ⇌ Carbon dioxide [cytosol]. CO2 Transporter via Diffusion, periplasmatic, no gene assigned.
- Co2+ [extracellular space] ⇌ Co2+ [periplasm]. Co2+ diffusion extracellular to periplasm, no gene assigned.
- Co2+ [cytosol] ⇌ Co2+ [periplasm]. cobalt transport in/out via permease (no H+), periplasmatic, no gene assigned.
- Cu2+ [extracellular space] ⇌ Cu2+ [periplasm]. Cu2+ diffusion extracellular to periplasm, no gene assigned.
- ATP [cytosol] + Cu2+ [periplasm] + Water [cytosol] → ADP [cytosol] + Cu2+ [cytosol] + proton [cytosol] + hydrogenphosphate [cytosol]. Copper transport via ABC system, periplasmatic, no gene assigned.
- ATP [cytosol] + Cu2+ [cytosol] + Water [cytosol] → ADP [cytosol] + Cu2+ [periplasm] + proton [cytosol] + hydrogenphosphate [cytosol]. Copper export via ATPase, periplasmatic, no gene assigned.
- Cytidine [extracellular space] ⇌ Cytidine [periplasm]. Cytidine diffusion extracellular to periplasm, no gene assigned.
- Cytidine [periplasm] + proton [periplasm] ⇌ Cytidine [cytosol] + proton [cytosol]. Cytidine Transport in via Proton Symport, Reversible, periplasmatic, no gene assigned.
- 2-deoxyadenosine [extracellular space] ⇌ 2-deoxyadenosine [periplasm]. 2-deoxyadenosine diffusion extracellular to periplasm, no gene assigned.
- 2-deoxyadenosine [periplasm] + proton [periplasm] ⇌ 2-deoxyadenosine [cytosol] + proton [cytosol]. deoxyadenosine transport in via proton symport reversible, periplasmatic, no gene assigned.
- Deoxycytidine [extracellular space] ⇌ Deoxycytidine [periplasm]. Deoxycytidine diffusion extracellular to periplasm, no gene assigned.
- Deoxycytidine [periplasm] + proton [periplasm] ⇌ Deoxycytidine [cytosol] + proton [cytosol]. deoxycytidine transport in via proton symport reversible, periplasmatic, no gene assigned.
- Deoxyguanosine [extracellular space] ⇌ Deoxyguanosine [periplasm]. Deoxyguanosine diffusion extracellular to periplasm, no gene assigned.
- Deoxyguanosine [periplasm] + proton [periplasm] → Deoxyguanosine [cytosol] + proton [cytosol]. deoxyguanosine transport in via proton symport, periplasmatic, no gene assigned.
- Deoxyinosine [extracellular space] ⇌ Deoxyinosine [periplasm]. Deoxyinosine diffusion extracellular to periplasm, no gene assigned.
- Deoxyinosine [periplasm] + proton [periplasm] → Deoxyinosine [cytosol] + proton [cytosol]. deoxyinosine transport in via proton symport, periplasmatic, no gene assigned.
- Deoxyuridine [extracellular space] ⇌ Deoxyuridine [periplasm]. Deoxyuridine diffusion extracellular to periplasm, no gene assigned.
- Deoxyuridine [periplasm] + proton [periplasm] → Deoxyuridine [cytosol] + proton [cytosol]. deoxyuridine transport in via proton symport, periplasmatic, no gene assigned.
- Fe2+ [extracellular space] ⇌ Fe2+ [periplasm]. Fe2+ diffusion extracellular to periplasm, no gene assigned.
- ATP [cytosol] + Fe2+ [periplasm] + Water [cytosol] → ADP [cytosol] + Fe2+ [cytosol] + proton [cytosol] + hydrogenphosphate [cytosol]. iron (II) transport via ABC system, periplasmatic, no gene assigned.
- Fe3+ [extracellular space] ⇌ Fe3+ [periplasm]. Fe3+ diffusion extracellular to periplasm, no gene assigned.
- ATP [cytosol] + Fe3+ [periplasm] + Water [cytosol] → ADP [cytosol] + Fe3+ [cytosol] + proton [cytosol] + hydrogenphosphate [cytosol]. iron (III) transport via ABC system, periplasmatic (EC 3.6.3.30), no gene assigned.
- Fumarate [extracellular space] ⇌ Fumarate [periplasm]. Fumarate diffusion extracellular to periplasm, no gene assigned.
- Fumarate [periplasm] + proton [periplasm] → Fumarate [cytosol] + proton [cytosol]. fumarate irreversible transport via symport, periplasmatic, no gene assigned.
- glycolaldehyde [extracellular space] ⇌ glycolaldehyde [periplasm]. glycolaldehyde diffusion extracellular to periplasm, no gene assigned.
- glycolaldehyde [periplasm] ⇌ glycolaldehyde [cytosol]. Glycoaldehydye reversible transport, periplasmatic, no gene assigned.
- L-glutamate [extracellular space] ⇌ L-glutamate [periplasm]. L-glutamate diffusion extracellular to periplasm, no gene assigned.
- L-glutamate [periplasm] + Sodium [periplasm] ⇌ L-glutamate [cytosol] + Sodium [cytosol]. Na+/glutamate symport (reversible), periplasmatic, no gene assigned.
- Glycyl-L-asparagine [extracellular space] ⇌ Glycyl-L-asparagine [periplasm]. Glycyl-L-asparagine diffusion extracellular to periplasm, no gene assigned.
- ATP [cytosol] + Glycyl-L-asparagine [periplasm] + Water [cytosol] → ADP [cytosol] + Glycyl-L-asparagine [cytosol] + proton [cytosol] + hydrogenphosphate [cytosol]. Glycyl-L-asparagine transport via ABC system, periplasmatic, no gene assigned.
- Glycyl-L-aspartate [extracellular space] ⇌ Glycyl-L-aspartate [periplasm]. Glycyl-L-aspartate diffusion extracellular to periplasm, no gene assigned.
- ATP [cytosol] + Glycyl-L-aspartate [periplasm] + Water [cytosol] → ADP [cytosol] + Glycyl-L-aspartate [cytosol] + proton [cytosol] + hydrogenphosphate [cytosol]. Glycyl-L-aspartate transport via ABC system, periplasmatic, no gene assigned.
- glycine betaine [extracellular space] ⇌ glycine betaine [periplasm]. glycine betaine diffusion extracellular to periplasm, no gene assigned.
- ATP [cytosol] + glycine betaine [periplasm] + Water [cytosol] → ADP [cytosol] + glycine betaine [cytosol] + proton [cytosol] + hydrogenphosphate [cytosol]. Glycine betaine transport via ABC system, periplasmatic, no gene assigned.
- Gly-Cys [extracellular space] ⇌ Gly-Cys [periplasm]. Gly-Cys diffusion extracellular to periplasm, no gene assigned.
- ATP [cytosol] + Gly-Cys [periplasm] + Water [cytosol] → ADP [cytosol] + Gly-Cys [cytosol] + proton [cytosol] + hydrogenphosphate [cytosol]. Gly-Cys ABC transporter, periplasmatic, no gene assigned.
- Glycerol [extracellular space] ⇌ Glycerol [periplasm]. Glycerol diffusion extracellular to periplasm, no gene assigned.
- Glycerol [cytosol] ⇌ Glycerol [periplasm]. Glycerol Transport via Channel, periplasmatic, no gene assigned.
- Glycyl-L-glutamine [extracellular space] ⇌ Glycyl-L-glutamine [periplasm]. Glycyl-L-glutamine diffusion extracellular to periplasm, no gene assigned.
- ATP [cytosol] + Glycyl-L-glutamine [periplasm] + Water [cytosol] → ADP [cytosol] + Glycyl-L-glutamine [cytosol] + proton [cytosol] + hydrogenphosphate [cytosol]. Glycyl-L-glutamine transport via ABC system, periplasmatic, no gene assigned.
- Glycyl-L-glutamate [extracellular space] ⇌ Glycyl-L-glutamate [periplasm]. Glycyl-L-glutamate diffusion extracellular to periplasm, no gene assigned.
- ATP [cytosol] + Glycyl-L-glutamate [periplasm] + Water [cytosol] → ADP [cytosol] + Glycyl-L-glutamate [cytosol] + proton [cytosol] + hydrogenphosphate [cytosol]. Glycyl-L-glutamate transport via ABC system, periplasmatic, no gene assigned.
- Glycylleucine [extracellular space] ⇌ Glycylleucine [periplasm]. Glycylleucine diffusion extracellular to periplasm, no gene assigned.
- Glycylleucine [periplasm] + proton [periplasm] → Glycylleucine [cytosol] + proton [cytosol]. Transport of Glycylleucine by the Apical Pept1 Amino Acid Transporters, periplasmatic, no gene assigned.
- Glycyl-L-methionine [extracellular space] ⇌ Glycyl-L-methionine [periplasm]. Glycyl-L-methionine diffusion extracellular to periplasm, no gene assigned.
- ATP [cytosol] + Glycyl-L-methionine [periplasm] + Water [cytosol] → ADP [cytosol] + Glycyl-L-methionine [cytosol] + proton [cytosol] + hydrogenphosphate [cytosol]. Glycyl-L-methionine transport via ABC system, periplasmatic, no gene assigned.
- Glycylphenylalanine [extracellular space] ⇌ Glycylphenylalanine [periplasm]. Glycylphenylalanine diffusion extracellular to periplasm, no gene assigned.
- ATP [cytosol] + Glycylphenylalanine [periplasm] + Water [cytosol] → ADP [cytosol] + Glycylphenylalanine [cytosol] + proton [cytosol] + hydrogenphosphate [cytosol]. Glycyl-L-phenylalanine transport via ABC system, periplasmatic, no gene assigned.
- Glycylproline [extracellular space] ⇌ Glycylproline [periplasm]. Glycylproline diffusion extracellular to periplasm, no gene assigned.
- ATP [cytosol] + Glycylproline [periplasm] + Water [cytosol] → ADP [cytosol] + Glycylproline [cytosol] + proton [cytosol] + hydrogenphosphate [cytosol]. Glycyl-L-proline transport via ABC system, periplasmatic, no gene assigned.
- Glycyl-L-tyrosine [extracellular space] ⇌ Glycyl-L-tyrosine [periplasm]. Glycyl-L-tyrosine diffusion extracellular to periplasm, no gene assigned.
- ATP [cytosol] + Glycyl-L-tyrosine [periplasm] + Water [cytosol] → ADP [cytosol] + Glycyl-L-tyrosine [cytosol] + proton [cytosol] + hydrogenphosphate [cytosol]. Glycyl-L-tyrosine transport via ABC system, periplasmatic, no gene assigned.
- Water [extracellular space] ⇌ Water [periplasm]. Water diffusion extracellular to periplasm, no gene assigned.
- Water [periplasm] ⇌ Water [cytosol]. H2O Transport via Diffusion, periplasmatic, no gene assigned.
- ATP [cytosol] + Water [cytosol] + Hg2+ [cytosol] → ADP [cytosol] + proton [cytosol] + Hg2+ [periplasm] + hydrogenphosphate [cytosol]. Mercury (Hg+2) ABC transporter, periplasmatic, no gene assigned.
- Hg2+ [extracellular space] ⇌ Hg2+ [periplasm]. Hg2+ diffusion extracellular to periplasm, no gene assigned.
- L-histidine [extracellular space] ⇌ L-histidine [periplasm]. L-histidine diffusion extracellular to periplasm, no gene assigned.
- proton [periplasm] + L-histidine [periplasm] ⇌ proton [cytosol] + L-histidine [cytosol]. L-histidine reversible transport via proton symport, periplasmatic, no gene assigned.
- proton [extracellular space] ⇌ proton [periplasm]. proton diffusion extracellular to periplasm, no gene assigned.
- L-isoleucine [extracellular space] ⇌ L-isoleucine [periplasm]. L-isoleucine diffusion extracellular to periplasm, no gene assigned.
- proton [periplasm] + L-isoleucine [periplasm] ⇌ proton [cytosol] + L-isoleucine [cytosol]. L-isoleucine reversible transport via proton symport, periplasmatic, no gene assigned.
- Inosine [extracellular space] ⇌ Inosine [periplasm]. Inosine diffusion extracellular to periplasm, no gene assigned.
- proton [periplasm] + Inosine [periplasm] ⇌ proton [cytosol] + Inosine [cytosol]. Inosine Transport in via Proton Symport, Reversible, periplasmatic, no gene assigned.
- Isocaproate [extracellular space] ⇌ Isocaproate [periplasm]. Isocaproate diffusion extracellular to periplasm, no gene assigned.
- proton [periplasm] + Isocaproate [periplasm] ⇌ proton [cytosol] + Isocaproate [cytosol]. Isocaproate transport via proton symport, periplasmatic, no gene assigned.
- Isovalerate, 3-Methylbutanoate [extracellular space] ⇌ Isovalerate, 3-Methylbutanoate [periplasm]. Isovalerate, 3-Methylbutanoate diffusion extracellular to periplasm, no gene assigned.
- proton [periplasm] + Isovalerate, 3-Methylbutanoate [periplasm] ⇌ proton [cytosol] + Isovalerate, 3-Methylbutanoate [cytosol]. Isovalerate transport via proton symport, periplasmatic, no gene assigned.
- D-lactate [extracellular space] ⇌ D-lactate [periplasm]. D-lactate diffusion extracellular to periplasm, no gene assigned.
- proton [periplasm] + D-lactate [periplasm] ⇌ proton [cytosol] + D-lactate [cytosol]. D-Lactate Transport via Proton Symport, periplasmatic, no gene assigned.
- L-lactate [extracellular space] ⇌ L-lactate [periplasm]. L-lactate diffusion extracellular to periplasm, no gene assigned.
- proton [periplasm] + L-lactate [periplasm] ⇌ proton [cytosol] + L-lactate [cytosol]. L-Lactate Reversible Transport via Proton Symport, periplasmatic, no gene assigned.
- L-leucine [extracellular space] ⇌ L-leucine [periplasm]. L-leucine diffusion extracellular to periplasm, no gene assigned.
- proton [periplasm] + L-leucine [periplasm] ⇌ proton [cytosol] + L-leucine [cytosol]. L-leucine reversible transport via proton symport, periplasmatic, no gene assigned.
- L-methionyl-L-alanine [extracellular space] ⇌ L-methionyl-L-alanine [periplasm]. L-methionyl-L-alanine diffusion extracellular to periplasm, no gene assigned.
- ATP [cytosol] + Water [cytosol] + L-methionyl-L-alanine [periplasm] → ADP [cytosol] + proton [cytosol] + L-methionyl-L-alanine [cytosol] + hydrogenphosphate [cytosol]. L-methionyl-L-alanine transport via ABC system, periplasmatic, no gene assigned.
- L-methionine [extracellular space] ⇌ L-methionine [periplasm]. L-methionine diffusion extracellular to periplasm, no gene assigned.
- proton [periplasm] + L-methionine [periplasm] ⇌ proton [cytosol] + L-methionine [cytosol]. L-methionine reversible transport via proton symport, periplasmatic, no gene assigned.
- magnesium [extracellular space] ⇌ magnesium [periplasm]. magnesium diffusion extracellular to periplasm, no gene assigned.
- ATP [cytosol] + Water [cytosol] + magnesium [periplasm] → ADP [cytosol] + proton [cytosol] + magnesium [cytosol] + hydrogenphosphate [cytosol]. magnesium transport via ABC system, periplasmatic, no gene assigned.
- magnesium [cytosol] ⇌ magnesium [periplasm]. magnesium transport in/out via permease (no H+), periplasmatic, no gene assigned.
- Mn2+ [extracellular space] ⇌ Mn2+ [periplasm]. Mn2+ diffusion extracellular to periplasm, no gene assigned.
- proton [periplasm] + Mn2+ [periplasm] → proton [cytosol] + Mn2+ [cytosol]. manganese transport in via proton symport, periplasmatic, no gene assigned.
- Menaquinone 7 [extracellular space] ⇌ Menaquinone 7 [periplasm]. Menaquinone 7 diffusion extracellular to periplasm, no gene assigned.
- Menaquinone 7 [periplasm] → Menaquinone 7 [cytosol]. Menaquinone secretion (menaquinone 7), periplasmatic, no gene assigned.
- Nitrous oxide [extracellular space] ⇌ Nitrous oxide [periplasm]. Nitrous oxide diffusion extracellular to periplasm, no gene assigned.
- Sodium [extracellular space] ⇌ Sodium [periplasm]. Sodium diffusion extracellular to periplasm, no gene assigned.
- proton [periplasm] + Sodium [cytosol] ⇌ proton [cytosol] + Sodium [periplasm]. Sodium Proton Antiporter (H:Na Is 1:1), periplasmatic, no gene assigned.
- Ammonium [periplasm] ⇌ Ammonium [cytosol]. Transport of Ammonium ion, periplasmatic, no gene assigned.
- Ammonium [extracellular space] ⇌ Ammonium [periplasm]. Ammonium diffusion extracellular to periplasm, no gene assigned.
- NMN [extracellular space] ⇌ NMN [periplasm]. NMN diffusion extracellular to periplasm, no gene assigned.
- NMN [periplasm] → NMN [cytosol]. NMN permease, periplasmatic, no gene assigned.
- Nitrite [extracellular space] ⇌ Nitrite [periplasm]. Nitrite diffusion extracellular to periplasm, no gene assigned.
- proton [periplasm] + Nitrite [periplasm] → proton [cytosol] + Nitrite [cytosol]. nitrite transport in via proton symport, irreversible, periplasmatic, no gene assigned.
- Nitrate [extracellular space] ⇌ Nitrate [periplasm]. Nitrate diffusion extracellular to periplasm, no gene assigned.
- proton [periplasm] + Nitrate [periplasm] → proton [cytosol] + Nitrate [cytosol]. nitrate transport in via proton symport, periplasmatic, no gene assigned.
- Nitric oxide [extracellular space] ⇌ Nitric oxide [periplasm]. Nitric oxide diffusion extracellular to periplasm, no gene assigned.
- O2 [periplasm] → O2 [cytosol]. O2 transport in via diffusion, periplasmatic, no gene assigned.
- O2 [extracellular space] ⇌ O2 [periplasm]. O2 diffusion extracellular to periplasm, no gene assigned.
- Lead [extracellular space] ⇌ Lead [periplasm]. Lead diffusion extracellular to periplasm, no gene assigned.
- ATP [cytosol] + Water [cytosol] + Lead [cytosol] → ADP [cytosol] + proton [cytosol] + Lead [periplasm] + hydrogenphosphate [cytosol]. Lead (Pb+2) ABC transporter, periplasmatic, no gene assigned.
- Protoheme [extracellular space] ⇌ Protoheme [periplasm]. Protoheme diffusion extracellular to periplasm, no gene assigned.
- ATP [cytosol] + Water [cytosol] + Protoheme [periplasm] → ADP [cytosol] + proton [cytosol] + Protoheme [cytosol] + hydrogenphosphate [cytosol]. Heme transport via ABC system, periplasmatic, no gene assigned.
- L-phenylalanine [extracellular space] ⇌ L-phenylalanine [periplasm]. L-phenylalanine diffusion extracellular to periplasm, no gene assigned.
- proton [periplasm] + L-phenylalanine [periplasm] ⇌ proton [cytosol] + L-phenylalanine [cytosol]. L-phenylalanine reversible transport via proton symport, periplasmatic, no gene assigned.
- proton [periplasm] + hydrogenphosphate [periplasm] → proton [cytosol] + hydrogenphosphate [cytosol]. PIt6b irreversible, periplasmatic, no gene assigned.
- 3 Sodium [periplasm] + hydrogenphosphate [periplasm] → 3 Sodium [cytosol] + hydrogenphosphate [cytosol]. PIt7ir, periplasmatic, no gene assigned.
- hydrogenphosphate [extracellular space] ⇌ hydrogenphosphate [periplasm]. hydrogenphosphate diffusion extracellular to periplasm, no gene assigned.
- (R)-Pantothenate [extracellular space] ⇌ (R)-Pantothenate [periplasm]. (R)-Pantothenate diffusion extracellular to periplasm, no gene assigned.
- ATP [cytosol] + Water [cytosol] + (R)-Pantothenate [periplasm] → ADP [cytosol] + proton [cytosol] + hydrogenphosphate [cytosol] + (R)-Pantothenate [cytosol]. Pantothenate transport via ECF transporter, periplasmatic, no gene assigned.
- proton [cytosol] + Diphosphate [cytosol] → proton [periplasm] + Diphosphate [periplasm]. Diphosphate export via proton symport, periplasmatic, no gene assigned.
- Diphosphate [extracellular space] ⇌ Diphosphate [periplasm]. Diphosphate diffusion extracellular to periplasm, no gene assigned.
- L-proline [extracellular space] ⇌ L-proline [periplasm]. L-proline diffusion extracellular to periplasm, no gene assigned.
- ATP [cytosol] + Water [cytosol] + L-proline [periplasm] → ADP [cytosol] + proton [cytosol] + hydrogenphosphate [cytosol] + L-proline [cytosol]. L-proline transport via ABC system, periplasmatic, no gene assigned.
- Putrescine [extracellular space] ⇌ Putrescine [periplasm]. Putrescine diffusion extracellular to periplasm, no gene assigned.
- proton [periplasm] + Putrescine [periplasm] → proton [cytosol] + Putrescine [cytosol]. putrescine transport in via proton symport, periplasmatic, no gene assigned.
- L-serine [extracellular space] ⇌ L-serine [periplasm]. L-serine diffusion extracellular to periplasm, no gene assigned.
- proton [periplasm] + L-serine [periplasm] ⇌ proton [cytosol] + L-serine [cytosol]. L-serine reversible transport via proton symport, periplasmatic, no gene assigned.
- Siroheme [extracellular space] ⇌ Siroheme [periplasm]. Siroheme diffusion extracellular to periplasm, no gene assigned.
- ATP [cytosol] + Water [cytosol] + Siroheme [periplasm] → ADP [cytosol] + proton [cytosol] + hydrogenphosphate [cytosol] + Siroheme [cytosol]. Siroheme transport via ABC system, periplasmatic, no gene assigned.
- sulfate [extracellular space] ⇌ sulfate [periplasm]. sulfate diffusion extracellular to periplasm, no gene assigned.
- proton [periplasm] + sulfate [periplasm] ⇌ proton [cytosol] + sulfate [cytosol]. sulfate transport in via proton symport, periplasmatic, no gene assigned.
- Spermidine [extracellular space] ⇌ Spermidine [periplasm]. Spermidine diffusion extracellular to periplasm, no gene assigned.
- ATP [cytosol] + Water [cytosol] + Spermidine [periplasm] → ADP [cytosol] + proton [cytosol] + hydrogenphosphate [cytosol] + Spermidine [cytosol]. spermidine transport via ABC system, periplasmatic (EC 3.6.3.31), no gene assigned.
- Succinate [extracellular space] ⇌ Succinate [periplasm]. Succinate diffusion extracellular to periplasm, no gene assigned.
- proton [periplasm] + Succinate [periplasm] ⇌ proton [cytosol] + Succinate [cytosol]. succinate transport via proton symport, periplasmatic, no gene assigned.
- Thiamin [extracellular space] ⇌ Thiamin [periplasm]. Thiamin diffusion extracellular to periplasm, no gene assigned.
- ATP [cytosol] + Water [cytosol] + Thiamin [periplasm] → ADP [cytosol] + proton [cytosol] + hydrogenphosphate [cytosol] + Thiamin [cytosol]. thiamine transport via ABC system, periplasmatic, no gene assigned.
- L-threonine [extracellular space] ⇌ L-threonine [periplasm]. L-threonine diffusion extracellular to periplasm, no gene assigned.
- proton [periplasm] + L-threonine [periplasm] ⇌ proton [cytosol] + L-threonine [cytosol]. L-threonine reversible transport via proton symport, periplasmatic, no gene assigned.
- Thymidine [extracellular space] ⇌ Thymidine [periplasm]. Thymidine diffusion extracellular to periplasm, no gene assigned.
- proton [periplasm] + Thymidine [periplasm] ⇌ proton [cytosol] + Thymidine [cytosol]. Thymidine Transport in via Proton Symport Reversible, periplasmatic, no gene assigned.
- L-tryptophan [extracellular space] ⇌ L-tryptophan [periplasm]. L-tryptophan diffusion extracellular to periplasm, no gene assigned.
- proton [periplasm] + L-tryptophan [periplasm] ⇌ proton [cytosol] + L-tryptophan [cytosol]. L-tryptophan reversible transport via proton symport, periplasmatic, no gene assigned.
- L-tyrosine [extracellular space] ⇌ L-tyrosine [periplasm]. L-tyrosine diffusion extracellular to periplasm, no gene assigned.
- proton [periplasm] + L-tyrosine [periplasm] ⇌ proton [cytosol] + L-tyrosine [cytosol]. L-tyrosine reversible transport via proton symport, periplasmatic, no gene assigned.
- Uridine [extracellular space] ⇌ Uridine [periplasm]. Uridine diffusion extracellular to periplasm, no gene assigned.
- proton [periplasm] + Uridine [periplasm] ⇌ proton [cytosol] + Uridine [cytosol]. Uridine Transport in via Proton Symport Reversible, periplasmatic, no gene assigned.
- L-valine [extracellular space] ⇌ L-valine [periplasm]. L-valine diffusion extracellular to periplasm, no gene assigned.
- proton [periplasm] + L-valine [periplasm] ⇌ proton [cytosol] + L-valine [cytosol]. L-valine reversible transport via proton symport, periplasmatic, no gene assigned.